Cytokinins-O-glucoside biosynthesis

Organism: Rosa chinensis
Source: Plant Reactome R-RCH-1119473; GO: cytokinin biosynthetic process (GO:0009691)

Inferred computationally, by protein orthology, from the curated rice pathway; names of forms and residue numbers follow that pathway's proteins.

Part of: Hormone signaling, transport, and metabolism

Steps (the source gives no order):

Step 1. trans-zeatin+UDP-D-glucose->trans-zeatin-O-glucoside+UDP
Reaction: trans-zeatin + UDP-Glc -> trans-zeatin-O-glucoside + UDP
Takes place in: cytosol
Enzyme or catalyst: Trans-zeatin O-beta-D-glucosyltransferase, trans-zeatin O-beta-D-glucosyltransferase activity (EC 2.4.1.203)
Where:
  UDP-Glc = UDP-alpha-D-glucose(2-)
  Trans-zeatin O-beta-D-glucosyltransferase = any of Homologues of UDP-glucoronosyl and UDP-glucosyl transferase (LOC_OS02G11640.1), Homologues of UDP-glucoronosyl and UDP-glucosyl transferase domain containing protein (LOC_OS07G13770.1), Homologues of cytokinin-N-glucosyltransferase (LOC_OS07G13800.1), Homologues of cytokinin-N-glucosyltransferase 1 (LOC_OS03G60960.1), Homologues of cytokinin-N-glucosyltransferase 1 (LOC_OS07G13810.1), Homologues of cytokinin-O-glucosyltransferase 2 (LOC_OS04G25800.1), Homologues of flavonol-3-O-glycoside-7-O-glucosyltransferase 1 (LOC_OS01G08090.1)
  Homologues of UDP-glucoronosyl and UDP-glucosyl transferase (LOC_OS02G11640.1) = any of LOC112176098, LOC112176782, LOC112176097
  Homologues of UDP-glucoronosyl and UDP-glucosyl transferase domain containing protein (LOC_OS07G13770.1) = any of LOC112182877, LOC112186729, LOC112167038, LOC112166841, RchiOBHm_Chr4g0431001, LOC112182874, LOC112182736
  Homologues of cytokinin-N-glucosyltransferase (LOC_OS07G13800.1) = any of LOC112182877, RchiOBHm_Chr5g0008941, LOC112186729, LOC112167038, LOC112166841, LOC112182874, LOC112202978, LOC112182736
  Homologues of cytokinin-N-glucosyltransferase 1 (LOC_OS03G60960.1) = any of LOC112182877, LOC112186729, RchiOBHm_Chr5g0008941, LOC112167038, LOC112166841, RchiOBHm_Chr4g0431001, LOC112182874, LOC112202978, LOC112182736
  Homologues of cytokinin-N-glucosyltransferase 1 (LOC_OS07G13810.1) = any of LOC112182877, LOC112186729, LOC112167038, LOC112166841, RchiOBHm_Chr4g0431001, LOC112182874, LOC112202978, LOC112182736
  Homologues of cytokinin-O-glucosyltransferase 2 (LOC_OS04G25800.1) = any of LOC112188804, LOC112172336
  Homologues of flavonol-3-O-glycoside-7-O-glucosyltransferase 1 (LOC_OS01G08090.1) = any of LOC112193227, RchiOBHm_Chr3g0471151

Step 2. dihydrozeatin+UDP-D-glucose->dihydrozeatin-O-glucoside+UDP
Reaction: dihydrozeatin + UDP-Glc -> dihydrozeatin-O-glucoside + UDP
Takes place in: cytosol
Enzyme or catalyst: Trans-zeatin O-beta-D-glucosyltransferase, glycosyltransferase activity (EC 2.4)

Step 3. cis-zeatin+UDP-D-glucose->cis-zeatin-O-glucoside+UDP
Reaction: cis-zeatin + UDP-Glc -> cis-zeatin-O-glucoside + UDP
Takes place in: cytosol
Enzyme or catalyst: Cis-zeatin O-beta-D-glucosyltransferase, cis-zeatin O-beta-D-glucosyltransferase activity (EC 2.4.1.215)
Where:
  Cis-zeatin O-beta-D-glucosyltransferase = any of Homologues of UDP-glucoronosyl and UDP-glucosyl transferase (LOC_OS02G11640.1), Homologues of cytokinin-N-glucosyltransferase 1 (LOC_OS03G60960.1), Homologues of cytokinin-O-glucosyltransferase 2 (LOC_OS04G25800.1), Homologues of flavonol-3-O-glycoside-7-O-glucosyltransferase 1 (LOC_OS01G08090.1)

Step 4. dihydrozeatin-9-N-glucoside+UDP-D-glucose->dihydrozeatin-9-N-glucoside-O-glucoside+UDP
Reaction: dihydrozeatin-9-N-glucoside + UDP-Glc -> dihydrozeatin-9-N-glucoside-O-glucoside + UDP
Takes place in: cytosol
Enzyme or catalyst: Trans-zeatin O-beta-D-glucosyltransferase, glycosyltransferase activity (EC 2.4)
Where:
  dihydrozeatin-9-N-glucoside = 9-(alpha-D-glucosyl)dihydrozeatin

Members (16): LOC112166841, LOC112167038, LOC112172336, LOC112176097, LOC112176098, LOC112176782, LOC112182736, LOC112182874, LOC112182877, LOC112186729, LOC112188804, LOC112193227, LOC112202978, RchiOBHm_Chr3g0471151, RchiOBHm_Chr4g0431001, RchiOBHm_Chr5g0008941